Organism: Marinobacter oulmenensis. Proteins placed by automatic annotation (unreviewed entries).

Member: thymidylate synthase (EC 2.1.1.45). Genes: thyA (HNR38_003189, A0A840UIY9)
  dUMP + (6R)-5,10-methylene-5,6,7,8-tetrahydrofolate = 7,8-dihydrofolate + dTMP [RHEA:12104]

Pathway: dTTP biosynthesis (pyrimidine metabolism) in Marinobacter oulmenensis.
